Fatty acid biosynthesis in Haloquadratum walsbyi C23
Subsystem of KBase model GCF_000237865.1, a genome-scale metabolic model of Haloquadratum walsbyi C23. It holds 13 reactions and 10 genes.
The model file names no subsystems; reactions are grouped by the subsystem or pathway that their identifiers have in BiGG, VMH, KEGG or MetaCyc, so a group may be only a fragment of its pathway.

1. biotin-carboxyl-carrier-protein:carbon-dioxide ligase (ADP-forming), EC 6.3.4.14
   ATP + H2CO3 + Holo-[carboxylase] ⇌ ADP + Phosphate + H+ + Carboxybiotin-carboxyl-carrier protein  (cytosol)
   Genes: HQRW_RS10290 and HQRW_RS10285

2. (3R)-3-Hydroxypalmitoyl-[acyl-carrier-protein]:NADP+ oxidoreductase, EC 1.1.1.100, 2.3.1.85, 2.3.1.86
   NADP + R-3-hydroxypalmitoyl-acyl-carrierprotein- ⇌ NADPH + 3-oxohexadecanoyl-acp  (cytosol)
   Genes: HQRW_RS04550 and HQRW_RS04450 and HQRW_RS05260 and HQRW_RS06925 and HQRW_RS02620 and HQRW_RS09445 and HQRW_RS07320

3. (3R)-3-Hydroxydodecanoyl-[acyl-carrier-protein]:NADP+ oxidoreductase, EC 1.1.1.100, 2.3.1.85, 2.3.1.86
   NADP + D-3-Hydroxydodecanoyl-[acp] ⇌ NADPH + 3-oxododecanoyl-acp  (cytosol)
   Genes: HQRW_RS04550 and HQRW_RS05260 and HQRW_RS04450 and HQRW_RS06925 and HQRW_RS02620 and HQRW_RS09445 and HQRW_RS07320

4. (3R)-3-Hydroxydecanoyl-[acyl-carrier-protein]:NADP+ oxidoreductase, EC 1.1.1.100, 2.3.1.85, 2.3.1.86
   NADP + (R)-3-Hydroxydecanoyl-[acyl-carrier protein] ⇌ NADPH + H+ + 3-oxodecanoyl-acp  (cytosol)
   Genes: HQRW_RS04550 and HQRW_RS04450 and HQRW_RS05260 and HQRW_RS06925 and HQRW_RS02620 and HQRW_RS09445 and HQRW_RS07320

5. (3R)-3-Hydroxyhexanoyl-[acyl-carrier-protein]:NADP+ oxidoreductase, EC 1.1.1.100, 2.3.1.85, 2.3.1.86
   NADP + D-3-Hydroxyhexanoyl-[acp] ⇌ NADPH + 3-Oxohexanoyl-[acp]  (cytosol)
   Genes: HQRW_RS04550 and HQRW_RS04450 and HQRW_RS05260 and HQRW_RS06925 and HQRW_RS02620 and HQRW_RS09445 and HQRW_RS07320

6. fatty-acid--CoA ligase (hexadecenoate), peroxisomal
   ATP + CoA + hexadecenoate → PPi + AMP + Hexadecenoyl-CoA  (cytosol)
   Genes: HQRW_RS03835

7. (3R)-3-Hydroxybutanoyl-[acyl-carrier protein]:NADP+ oxidoreductase, EC 1.1.1.100, 2.3.1.85, 2.3.1.86
   NADP + (R)-3-Hydroxybutanoyl-[acyl-carrier protein] ⇌ NADPH + Acetoacetyl-ACP  (cytosol)
   Genes: HQRW_RS04550 and HQRW_RS04450 and HQRW_RS05260 and HQRW_RS06925 and HQRW_RS02620 and HQRW_RS09445 and HQRW_RS07320

8. FabH, EC 2.3.1.180
   CoA + CO2 + Acetoacetyl-ACP → Acetyl-CoA + Malonyl-acyl-carrierprotein-  (cytosol)

9. dodecanoyl-[acyl-carrier-protein]:malonyl-[acyl-carrier-protein] C-acyltransferase (decarboxylating), EC 2.3.1.179, 2.3.1.180, 2.3.1.41
   Dodecanoyl-ACP + Malonyl-acyl-carrierprotein- → CO2 + 3-oxotetradecanoyl-acp + ACP  (cytosol)

10. (3R)-3-Hydroxytetradecanoyl-[acyl-carrier-protein]:NADP+ oxidoreductase, EC 1.1.1.100, 2.3.1.85, 2.3.1.86
   NADP + HMA ⇌ NADPH + 3-oxotetradecanoyl-acp  (cytosol)
   Genes: HQRW_RS04550 and HQRW_RS04450 and HQRW_RS05260 and HQRW_RS06925 and HQRW_RS02620 and HQRW_RS09445 and HQRW_RS07320

11. fatty-acyl-ACP synthase (n-C14:0ACP), mitochondrial
   H2O + 2 NADP + CO2 + Myristoyl-ACP + ACP → 2 NADPH + 2 H+ + Dodecanoyl-ACP + Malonyl-acyl-carrierprotein-  (cytosol)

12. Palmitate:CoA ligase (AMP-forming), EC 6.2.1.3
   ATP + CoA + Palmitate → PPi + AMP + H+ + Palmitoyl-CoA  (cytosol)
   Genes: HQRW_RS03835

13. (3R)-3-Hydroxyoctanoyl-[acyl-carrier-protein]:NADP+ oxidoreductase, EC 1.1.1.100, 2.3.1.85, 2.3.1.86
   NADP + (R)-3-Hydroxyoctanoyl-[acyl-carrier protein] ⇌ NADPH + H+ + 3-oxooctanoyl-acp  (cytosol)
   Genes: HQRW_RS04550 and HQRW_RS05260 and HQRW_RS04450 and HQRW_RS06925 and HQRW_RS02620 and HQRW_RS09445 and HQRW_RS07320

Genes: HQRW_RS10290, HQRW_RS10285, HQRW_RS04550, HQRW_RS04450, HQRW_RS05260, HQRW_RS06925, HQRW_RS02620, HQRW_RS09445, HQRW_RS07320, HQRW_RS03835